(R)-pantothenate biosynthesis in Achromobacter kerstersii

Class: Cofactor biosynthesis. Proteins placed by automatic annotation (unreviewed entries).

Sub-pathway: (R)-pantoate from 3-methyl-2-oxobutanoate
Step 2 of 2: 2-dehydropantoate 2-reductase (EC 1.1.1.169). Genes: LMG3441_00638 (A0A6S6ZUH1), panE (LMG3441_03507, A0A6S7AFC1)
  (R)-pantoate + NADP(+) = 2-dehydropantoate + NADPH + H(+) [RHEA:16233]

Sub-pathway: beta-alanine from L-aspartate
Step 1 of 1: aspartate 1-decarboxylase (EC 4.1.1.11). Genes: panD (LMG3441_02333, A0A6S6ZXY8)
  L-aspartate + H(+) = beta-alanine + CO2 [RHEA:19497]

Sub-pathway: (R)-pantothenate from (R)-pantoate and beta-alanine
Step 1 of 1: pantoate--beta-alanine ligase (AMP-forming) (EC 6.3.2.1). Genes: panC (LMG3441_06149, A0A6S7AR86)
  (R)-pantoate + beta-alanine + ATP = (R)-pantothenate + AMP + diphosphate + H(+) [RHEA:10912]
